Ubiquinone biosynthesis in Fusarium nygamai

Class: Cofactor biosynthesis. Proteins placed by automatic annotation (unreviewed entries).

Member: 2-methoxy-6-polyprenyl-1,4-benzoquinol methylase (EC 2.1.1.201). Genes: COQ5 (FNYG_00850, A0A2K0WU72)
  a 2-methoxy-6-(all-trans-polyprenyl)benzene-1,4-diol + S-adenosyl-L-methionine = a 5-methoxy-2-methyl-3-(all-trans-polyprenyl)benzene-1,4-diol + S-adenosyl-L-homocysteine + H(+) [RHEA:28286]
Member: 3-demethylubiquinol 3-O-methyltransferase (EC 2.1.1.64); polyprenyldihydroxybenzoate methyltransferase (EC 2.1.1.114). Genes: COQ3 (FNYG_05848, A0A2K0WF26)
  a 3-demethylubiquinol + S-adenosyl-L-methionine = a ubiquinol + S-adenosyl-L-homocysteine + H(+) [RHEA:44380]
  a 3-demethylubiquinone + S-adenosyl-L-methionine = a ubiquinone + S-adenosyl-L-homocysteine [RHEA:81215]
  a 3,4-dihydroxy-5-(all-trans-polyprenyl)benzoate + S-adenosyl-L-methionine = a 4-hydroxy-3-methoxy-5-(all-trans-polyprenyl)benzoate + S-adenosyl-L-homocysteine + H(+) [RHEA:44452]
Member: 3-demethoxyubiquinol 3-hydroxylase (EC 1.14.99.60). Genes: COQ7 (FNYG_06954, A0A2K0WBE8)
  a 5-methoxy-2-methyl-3-(all-trans-polyprenyl)benzene-1,4-diol + AH2 + O2 = a 3-demethylubiquinol + A + H2O [RHEA:50908]
Member: 4-hydroxy-3-methoxy-5-polyprenylbenzoate decarboxylase (EC 4.1.1.130). Genes: COQ4 (FNYG_11454, A0A2K0VZ52)
  a 4-hydroxy-3-methoxy-5-(all-trans-polyprenyl)benzoate + H(+) = a 2-methoxy-6-(all-trans-polyprenyl)phenol + CO2 [RHEA:81179]
Member: 2-methoxy-6-polyprenylphenol 4-hydroxylase (EC 1.14.15.46); 4-hydroxy-3-polyprenylbenzoate 5-hydroxylase (EC 1.14.15.45). Genes: COQ6 (FNYG_09363, A0A2K0W5E4)
  a 2-methoxy-6-(all-trans-polyprenyl)phenol + 2 reduced [2Fe-2S]-[ferredoxin] + O2 + 2 H(+) = a 2-methoxy-6-(all-trans-polyprenyl)benzene-1,4-diol + 2 oxidized [2Fe-2S]-[ferredoxin] + H2O [RHEA:81183]
  a 4-hydroxy-3-(all-trans-polyprenyl)benzoate + 2 reduced [2Fe-2S]-[ferredoxin] + O2 + 2 H(+) = a 3,4-dihydroxy-5-(all-trans-polyprenyl)benzoate + 2 oxidized [2Fe-2S]-[ferredoxin] + H2O [RHEA:81195]
Other members. Genes: FNYG_01997 (A0A2K0WQ25)
